Primary immunodeficiency - Talpa occidentalis (Iberian mole)
KEGG pathway tod05340
Organism: Talpa occidentalis (Iberian mole) (Eukaryotes > Animals > Mammals > Eulipotyphla)
The steps and any description are KEGG's general ones. This genome's genes are matched to them by orthology.
Class: Human Diseases > Immune disease

Primary immunodeficiencies (PIs) are a heterogeneous group of disorders, which affect cellular and humoral immunity or non-specific host defense mechanisms mediated by complement proteins, and cells such as phagocytes and natural killer (NK) cells. These disorders of the immune system cause increased susceptibility to infection, autoimmune disease, and malignancy. Most of PIs are due to genetic defects that affect cell maturation or function at different levels during hematopoiesis. Disruption of the cellular immunity is observed in patients with defects in T cells or both T and B cells. These cellular immunodeficiencies comprise 20% of all PIs. Disorders of humoral immunity affect B-cell differentiation and antibody production. They account for 70% of all PIs.

Genes
  ADA (119235725): adenosine deaminase [K01488; EC 3.5.4.4]
  CD40 (119236102): tumor necrosis factor receptor superfamily member 5 [K03160]
  CD40LG (119246511): CD40 ligand [K03161]
  UNG (119244883): uracil-DNA glycosylase [K03648; EC 3.2.2.27]
  119247025: LOW QUALITY PROTEIN: uracil-DNA glycosylase-like [K03648; EC 3.2.2.27]
  IL2RG (119246676): cytokine receptor common subunit gamma [K05070]
  IL7R (119261071): interleukin-7 receptor subunit alpha isoform X1 [K05072]
  TNFRSF13B (119231525): tumor necrosis factor receptor superfamily member 13B [K05150]
  TNFRSF13C (119248178): tumor necrosis factor receptor superfamily member 13C [K05151]
  TAP1 (119252321): antigen peptide transporter 1 isoform X2 [K05653; EC 7.4.2.14]
  TAP2 (119251393): antigen peptide transporter 2 [K05654; EC 7.4.2.14]
  119251981: antigen peptide transporter 2-like [K05654; EC 7.4.2.14]
  119252147: antigen peptide transporter 2-like [K05654; EC 7.4.2.14]
  LCK (119235229): tyrosine-protein kinase Lck [K05856; EC 2.7.10.2]
  119239888: T-cell surface glycoprotein CD3 delta chain [K06450]
  119239887: T-cell surface glycoprotein CD3 epsilon chain [K06451]
  CD4 (119247775): T-cell surface glycoprotein CD4 isoform X3 [K06454]
  119259889: T-cell surface glycoprotein CD8 alpha chain-like [K06458]
  119259890: T-cell surface glycoprotein CD8 alpha chain-like isoform X2 [K06458]
  CD8B (119259149): T-cell surface glycoprotein CD8 beta chain [K06459]
  CD19 (119241794): B-lymphocyte antigen CD19 [K06465]
  PTPRC (119234713): receptor-type tyrosine-protein phosphatase C isoform X1 [K06478; EC 3.1.3.48]
  CD79A (119249371): CD79A antigen [K06506]
  ICOS (119255179): inducible T-cell costimulator [K06713]
  IKBKG (119245781): NF-kappa-B essential modulator isoform X1 [K07210]
  119259916: tyrosine-protein kinase ZAP-70 isoform X1 [K07360; EC 2.7.10.2]
  BTK (119246027): tyrosine-protein kinase BTK [K07370; EC 2.7.10.2]
  BLNK (119233559): B-cell linker protein isoform X1 [K07371]
  CIITA (119241935): MHC class II transactivator [K08060; EC 2.7.11.1]
  RFX5 (119235396): DNA-binding protein RFX5 [K08061]
  RFXANK (119241149): DNA-binding protein RFXANK [K08062]
  RFXAP (119258530): regulatory factor X-associated protein [K08063]
  AIRE (119257069): LOW QUALITY PROTEIN: autoimmune regulator [K10603]
  RAG1 (119254533): V(D)J recombination-activating protein 1 [K10628; EC 2.3.2.27]
  DCLRE1C (119244709): protein artemis [K10887; EC 3.1.-.-]
  RAG2 (119255352): recombination-activating protein 2 [K10988]
  AICDA (119247037): single-stranded DNA cytosine deaminase [K10989; EC 3.5.4.38]
  JAK3 (119241109): tyrosine-protein kinase JAK3 [K11218; EC 2.7.10.2]
  ORAI1 (119245015): LOW QUALITY PROTEIN: calcium release-activated calcium channel protein 1 [K16056]
